Hyaluronan biosynthesis in Zosterops borbonicus

Class: Glycan biosynthesis. Proteins placed by automatic annotation (unreviewed entries).

Member: hyaluronan synthase (EC 2.4.1.212). Genes: HGM15179_004771 (A0A8K1LPW2)
  [hyaluronan](n) + UDP-N-acetyl-alpha-D-glucosamine = N-acetyl-beta-D-glucosaminyl-(1->4)-[hyaluronan](n) + UDP + H(+) [RHEA:20465]
  N-acetyl-beta-D-glucosaminyl-(1->4)-[hyaluronan](n) + UDP-alpha-D-glucuronate = [hyaluronan](n+1) + UDP + H(+) [RHEA:12528]
